Organism: Manihot esculenta
Source: CassavaCyc table of unknown date (computationally predicted pathway/genome database)

Reaction steps:
1. H+ + 4-coumarate + NADPH + dioxygen => trans-caffeate + H2O + NADP+ (EC 1.14.14.96)
   no enzyme is linked to this step in the database
2. S-adenosyl-L-methionine + trans-caffeate => H+ + ferulate + S-adenosyl-L-homocysteine (EC 2.1.1.68)
   enzyme: caffeate O-methyltransferase, encoded by Manes.01G043600, Manes.01G043700, Manes.02G000500, Manes.08G154900, Manes.08G155100, Manes.08G155200, Manes.08G155400, Manes.11G003300, Manes.12G074800
3. H+ + ferulate + NADPH + dioxygen => 5-hydroxyferulate + H2O + NADP+ (EC 1.14.14)
   enzyme: ferulate 5-hydroxylase, encoded by Manes.01G010500, Manes.01G142400, Manes.02G100800, Manes.12G140900
4. S-adenosyl-L-methionine + 5-hydroxyferulate => H+ + sinapate + S-adenosyl-L-homocysteine (EC 2.1.1.68)
   no enzyme is linked to this step in the database

Genes (13): Manes.01G043600, Manes.01G043700, Manes.02G000500, Manes.08G154900, Manes.08G155100, Manes.08G155200, Manes.08G155400, Manes.11G003300, Manes.12G074800, Manes.01G010500, Manes.01G142400, Manes.02G100800, Manes.12G140900

Pathway name: free phenylpropanoid acid biosynthesis

Identifier: PWY-2181
Pathway class: Cinnamate Biosynthesis
Linked pathways: sinapate -> sinapate ester biosynthesis; trans-cinnamate -> phenylpropanoid biosynthesis -> phenylpropanoid biosynthesis, initial reactions; 4-coumarate -> phenylpropanoid biosynthesis, initial reactions -> flavonoid biosynthesis
Evidence in the reference record: experimental
References: PMID 15725058, 15472080, 14729911

Summary (from the reference record of this pathway):
The pathway depicted here is believed of less significance in planta. The formation of hydroxycinnamic acids, at least ferulic acid and sinapic acid has been demonstrated not to occur via the free phenylpropanoid acids (this pathway) but via the metabolic sequence described in the ferulate amd sinapate biosynthesis (ferulate and sinapate biosynthesis). However, the existence of this pathway cannot entirely ruled out since mutants defective in the key enzyme presumably generating ferulic acid and sinapic acid [PMID 14729911] still possess small amounts of corresponding hydroxycinnamic acid esters. The free phenylpropanoid acid biosynthesis pathway generates simple hydroxycinnamic acids, containing the characteristic C6C3 phenylpropane skeleton, as found in cinnamic acids (cinnamic acid, caffeic acid, sinapic acid) and their descendants in the lignin biosynthetic route, coumaryl alcohol, coniferyl alcohol, and sinapyl alcohol. Moreover, the phenylpropanoid pathway is the origin of more complex secondary compounds such as flavonoids, isoflavonoids and stilbenes, formed by condensation with phenylpropanoids and malonyl coenzyme A. More compound classes derived from phenylpropanoids include sinapate esters, condendsed tannins, anthocyanins, coumarins, and benzoic acids. Some phenylpropanoids such as lignins, hydroxycinnamic acids and flavonoids are ubiquitous distributed in higher plants whereas other classes, like the isoflavonoids and stilbenes have a more restricted distribution within the plant kingdom. The functions of phenylpropanoid vary as much as their structural composition. Phenylpropanoids serve as pigments, phytoalexins, phytoanticipins, UV protectants and signal molecules between plant and microbes, they can polymerize and fulfill functions of cell wall stability, provide structures for evapotranspiration (lignin) and protect plants against loss of water (cutin, suberin). It has been argued for a long time that the enzymes of the phenylpropanoid pathway are organized in one or more enzyme complexes. Phenylpropanoid metabolism is largly unique to plants, and although quite complex one of the best-studied pathways in plants. There is now evidence for the coordinated expression of genes and enzymes, channeling intermediates into a controlled metabolic flux which triggers the subsequent pathways in a concerted manner [PMID 15725058]. Dixon's group [PMID 15472080] could demonstrate the existence of a multi-enzyme complex for the coordinated action of phenylalanine ammonia lyase (PAL) and cinnamte-4-hydroxylase (C4H) controlling the flux of intermediates in the phenylpropanoid biosynthesis.
